Basal transcription factors - Natronosalvus halobius
KEGG pathway halv03022
Organism: Natronosalvus halobius (Prokaryotes > Archaea > Methanobacteriota > Natronosalvus)
Derived from the reference map by orthology, which does not show that the pathway is active here.
Class: Genetic Information Processing > Transcription

## Genes
NGM15_04220: transcription initiation factor IIB [K03124]
NGM15_07325: transcription initiation factor IIB 2 [K03124]
NGM15_08380: transcription initiation factor IIB [K03124]
NGM15_08640: transcription initiation factor IIB [K03124]
NGM15_13105: transcription initiation factor IIB family protein [K03124]
NGM15_15170: transcription initiation factor IIB [K03124]
NGM15_16495: transcription initiation factor IIB [K03124]
NGM15_16920: transcription initiation factor IIB [K03124]
NGM15_17745: transcription initiation factor IIB family protein [K03124]
NGM15_11820: TATA-box-binding protein [K03120]
NGM15_09370: transcription factor [K03136]
NGM15_16910: DEAD/DEAH box helicase [K10843; EC 5.6.2.4]
NGM15_12710: ATP-dependent DNA helicase [K10844; EC 5.6.2.3]
NGM15_14780: ATP-dependent DNA helicase [K10844; EC 5.6.2.3]
